One subsystem of EMBL GEMs Halobacillus massiliensis Marseille P3554, a genome-scale metabolic model of Halobacillus massiliensis Marseille P3554: 11 reactions and 6 genes.
The model file names no subsystems; reactions are grouped by the subsystem or pathway that their identifiers have in BiGG, VMH, KEGG or MetaCyc, so a group may be only a fragment of its pathway.

- H2O + Two linked disacharide pentapeptide and tripeptide murein units (uncrosslinked, middle of chain) → D-Alanine + Two linked disacharide tetrapeptide and tripeptide murein units (uncrosslinked, middle of chain) in the periplasm. Murein D,D-carboxypeptidase (murein5p3p) (periplasm) (EC 3.4.16.4), encoded by WP_082232130.1.
- 2 Undecaprenyl-diphospho-N-acetylmuramoyl-(N-acetylglucosamine)-L-ala-D-glu-meso-2,6-diaminopimeloyl-D-ala-D-ala [cytosol] → 2 H+ [cytosol] + 2 Undecaprenyl diphosphate [cytosol] + Two linked disacharide pentapeptide murein units (uncrosslinked, middle of chain) [periplasm]. Murein polymerizing transglycosylase, encoded by WP_082232625.1 or WP_082234023.1 or WP_082234263.1.
- Two linked disacharide pentapeptide murein units (uncrosslinked, middle of chain) → D-Alanine + Two disacharide linked murein units, pentapeptide crosslinked tetrapeptide (A2pm->D-ala) (middle of chain) in the periplasm. Murein crosslinking transpeptidase 1A:(A2pm->D-ala) (periplasm), encoded by WP_082233823.1 or WP_082234023.1 or WP_082234373.1.
- H2O + Two disacharide linked murein units, pentapeptide crosslinked tetrapeptide (A2pm->D-ala) (middle of chain) → D-Alanine + Two disacharide linked murein units, tetrapeptide corsslinked tetrapeptide (A2pm->D-ala) (middle of chain) in the periplasm. Murein D,D-carboxypeptidase (murein5px4p) (periplasm) (EC 3.4.16.4), encoded by WP_082232130.1.
- Two linked disacharide pentapeptide murein units (uncrosslinked, middle of chain) → D-Alanyl-D-alanine + Two disacharide linked murein units, pentapeptide corsslinked tripeptide (A2pm->A2pm) (middle of chain) in the periplasm. Murein crosslinking transpeptidase 1B:(A2pm->A2pm) (periplasm), encoded by WP_082234023.1 or WP_082234373.1.
- H2O + Two disacharide linked murein units, pentapeptide corsslinked tripeptide (A2pm->A2pm) (middle of chain) → D-Alanyl-D-alanine + Two disacharide linked murein units, tripeptide crosslinked tripeptide (A2pm->A2pm) (middle of chain) in the periplasm. Murein L,D-carboxypeptidase (murein5px3p) (periplasm) (EC 3.4.17.13), no gene assigned.
- H2O + Two linked disacharide pentapeptide murein units (uncrosslinked, middle of chain) → D-Alanine + Two linked disacharide pentapeptide and tetrapeptide murein units (uncrosslinked, middle of chain) in the periplasm. Murein D,D-carboxypeptidase (murein5p5p) (periplasm) (EC 3.4.16.4), encoded by WP_082232130.1.
- H2O + Two linked disacharide pentapeptide and tetrapeptide murein units (uncrosslinked, middle of chain) → D-Alanine + Two linked disacharide tetrapeptide murein units (uncrosslinked, middle of chain) in the periplasm. Murein D,D-carboxypeptidase (murein5p4p) (periplasm) (EC 3.4.16.4), encoded by WP_082232130.1.
- Undecaprenyl-diphospho-N-acetylmuramoyl-(N-acetylglucosamine)-L-ala-D-glu-meso-2,6-diaminopimeloyl-D-ala-D-ala [cytosol] + Two linked disacharide pentapeptide murein units (uncrosslinked, middle of chain) [periplasm] → H+ [cytosol] + Undecaprenyl diphosphate [cytosol] + Three linked disacharide pentapeptide murein units (uncrosslinked, middle of chain) [periplasm]. Murein polymerizing transglycosylase 2 (three linked units), encoded by WP_082234023.1.
- Three linked disacharide pentapeptide murein units (uncrosslinked, middle of chain) → 2 D-Alanine + Three disacharide linked murein units (pentapeptide crosslinked tetrapeptide (A2pm->D-ala) tetrapeptide corsslinked tetrapeptide (A2pm->D-ala)) (middle of chain) in the periplasm. Murein crosslinking transpeptidase 1A:(A2pm->D-ala) (periplasm), encoded by WP_082233823.1 or WP_082234023.1 or WP_082234373.1.
- H2O + Three disacharide linked murein units (pentapeptide crosslinked tetrapeptide (A2pm->D-ala) tetrapeptide corsslinked tetrapeptide (A2pm->D-ala)) (middle of chain) → D-Alanine + Three disacharide linked murein units (tetrapeptide crosslinked tetrapeptide (A2pm->D-ala) & tetrapeptide corsslinked tetrapeptide (A2pm->D-ala)) (middle of chain) in the periplasm. Murein D,D-carboxypeptidase (murein5px4px4p) (periplasm) (EC 3.4.16.4), encoded by WP_082232130.1.

Genes: WP_082233823.1, WP_082234023.1, WP_082234373.1, WP_082232130.1, WP_082232625.1, WP_082234263.1

Subsystem: Murein Biosynthesis